Organism: Streptomyces kaniharaensis. Proteins placed by automatic annotation (unreviewed entries).

Other members. Genes: shc (F7Q99_24050, A0A6N7KUI0)

Pathway: hopanoid biosynthesis (secondary metabolite biosynthesis) in Streptomyces kaniharaensis.
